Organism: Nocardioides euryhalodurans. Proteins placed by automatic annotation (unreviewed entries).

Member: pyridoxal 5'-phosphate synthase (glutamine hydrolyzing) (EC 4.3.3.6). Genes: pdxS (EXE57_03250, A0A4V1BDK0)
  aldehydo-D-ribose 5-phosphate + D-glyceraldehyde 3-phosphate + L-glutamine = pyridoxal 5'-phosphate + L-glutamate + phosphate + 3 H2O + H(+) [RHEA:31507]
Member: pyridoxal 5'-phosphate synthase (glutamine hydrolyzing) (EC 4.3.3.6); glutaminase (EC 3.5.1.2). Genes: pdxT (EXE57_03245, A0A4P7GQJ8)
  aldehydo-D-ribose 5-phosphate + D-glyceraldehyde 3-phosphate + L-glutamine = pyridoxal 5'-phosphate + L-glutamate + phosphate + 3 H2O + H(+) [RHEA:31507]
  L-glutamine + H2O = L-glutamate + NH4(+) [RHEA:15889]

Pathway: pyridoxal 5'-phosphate biosynthesis (cofactor biosynthesis) in Nocardioides euryhalodurans.
